# Slc35f5
Organism: Rattus norvegicus (translated from human by orthology)
Evidence: text mining, prediction, high-throughput screens or automatic expansion of pathway diagrams; not curated as such by hand
Identifier: A0A8I6G3G3

Text-mined or predicted regulation:
E2f4 regulates transcription of Slc35f5 [HTRIdb, PAZAR, DoRothEA confidence D; PMID 17531812]
Transcription factors without a cited paper, each regulates transcription of Slc35f5: A0A8I5ZMQ8, Egr1, Ets1, Foxa1, Gata2, Gata3, Tal1, Tfap2c, Tp53 [PAZAR, DoRothEA confidence D]; A6HTZ6, Pax5 [ENCODE-proximal]; Brf2, Hes1 [ReMap, DoRothEA confidence D]